A KEGG organism pathway
Organism: Mycolicibacterium fallax (Prokaryotes > Bacteria > Actinomycetota > Mycolicibacterium)
Derived from the reference map by orthology, which does not show that the pathway is active here.

## Reaction sequence 1
1) 5-Phospho-alpha-D-ribose 1-diphosphate + L-Glutamine => 5-Phosphoribosylamine. 5-Phosphoribosylamine + Diphosphate + L-Glutamate <=> L-Glutamine + 5-Phospho-alpha-D-ribose 1-diphosphate + H2O (R01072, EC 2.4.2.14). Catalysed by amidophosphoribosyltransferase: purF (MFAL_35210).
2) 5-Phosphoribosylamine => 5'-Phosphoribosylglycinamide. ATP + 5-Phosphoribosylamine + Glycine <=> ADP + Orthophosphate + 5'-Phosphoribosylglycinamide (R04144, EC 6.3.4.13). Catalysed by phosphoribosylamine---glycine ligase: purD (MFAL_34330).
3) 5'-Phosphoribosylglycinamide => 5'-Phosphoribosyl-N-formylglycinamide. 10-Formyltetrahydrofolate + 5'-Phosphoribosylglycinamide <=> Tetrahydrofolate + 5'-Phosphoribosyl-N-formylglycinamide (R04325, EC 2.1.2.2). Catalysed by phosphoribosylglycinamide formyltransferase 1: purN (MFAL_36570). Alternatively: Formate + ATP + 5'-Phosphoribosylglycinamide <=> ADP + Orthophosphate + 5'-Phosphoribosyl-N-formylglycinamide (R06974, EC 6.3.1.21). Catalysed by phosphoribosylglycinamide formyltransferase 2: purT (MFAL_23320).
4) 5'-Phosphoribosyl-N-formylglycinamide => 2-(Formamido)-N1-(5'-phosphoribosyl)acetamidine. ATP + 5'-Phosphoribosyl-N-formylglycinamide + L-Glutamine + H2O <=> ADP + Orthophosphate + 2-(Formamido)-N1-(5'-phosphoribosyl)acetamidine + L-Glutamate (R04463, EC 6.3.5.3). Catalysed by phosphoribosylformylglycinamidine synthase subunit PurS: MFAL_35110; phosphoribosylformylglycinamidine synthase subunit PurQ / glutaminase: purQ (MFAL_35120); phosphoribosylformylglycinamidine synthase subunit PurL: purL (MFAL_35150).
5) 2-(Formamido)-N1-(5'-phosphoribosyl)acetamidine => Aminoimidazole ribotide. ATP + 2-(Formamido)-N1-(5'-phosphoribosyl)acetamidine <=> ADP + Orthophosphate + Aminoimidazole ribotide (R04208, EC 6.3.3.1). Catalysed by phosphoribosylformylglycinamidine cyclo-ligase: purM (MFAL_35220).
6) Aminoimidazole ribotide => 5-Carboxyamino-1-(5-phospho-D-ribosyl)imidazole. ATP + Aminoimidazole ribotide + HCO3- <=> ADP + Orthophosphate + 5-Carboxyamino-1-(5-phospho-D-ribosyl)imidazole (R07404, EC 6.3.4.18). Catalysed by 5-(carboxyamino)imidazole ribonucleotide synthase: purK (MFAL_19280).
7) 5-Carboxyamino-1-(5-phospho-D-ribosyl)imidazole <=> 1-(5-Phospho-D-ribosyl)-5-amino-4-imidazolecarboxylate (R07405, EC 5.4.99.18). Catalysed by 5-(carboxyamino)imidazole ribonucleotide mutase: purE (MFAL_19270).
8) 1-(5-Phospho-D-ribosyl)-5-amino-4-imidazolecarboxylate <=> 1-(5'-Phosphoribosyl)-5-amino-4-(N-succinocarboxamide)-imidazole. ATP + 1-(5-Phospho-D-ribosyl)-5-amino-4-imidazolecarboxylate + L-Aspartate <=> ADP + Orthophosphate + 1-(5'-Phosphoribosyl)-5-amino-4-(N-succinocarboxamide)-imidazole (R04591, EC 6.3.2.6). Catalysed by phosphoribosylaminoimidazole-succinocarboxamide synthase: purC (MFAL_35070).
9) 1-(5'-Phosphoribosyl)-5-amino-4-(N-succinocarboxamide)-imidazole <=> 1-(5'-Phosphoribosyl)-5-amino-4-imidazolecarboxamide. 1-(5'-Phosphoribosyl)-5-amino-4-(N-succinocarboxamide)-imidazole <=> Fumarate + 1-(5'-Phosphoribosyl)-5-amino-4-imidazolecarboxamide (R04559, EC 4.3.2.2). Catalysed by adenylosuccinate lyase: purB (MFAL_35040).
10) 1-(5'-Phosphoribosyl)-5-amino-4-imidazolecarboxamide => 1-(5'-Phosphoribosyl)-5-formamido-4-imidazolecarboxamide. 10-Formyltetrahydrofolate + 1-(5'-Phosphoribosyl)-5-amino-4-imidazolecarboxamide <=> Tetrahydrofolate + 1-(5'-Phosphoribosyl)-5-formamido-4-imidazolecarboxamide (R04560, EC 2.1.2.3). Catalysed by phosphoribosylaminoimidazolecarboxamide formyltransferase / IMP cyclohydrolase: purH (MFAL_36580).
11) 1-(5'-Phosphoribosyl)-5-formamido-4-imidazolecarboxamide <=> IMP. IMP + H2O <=> 1-(5'-Phosphoribosyl)-5-formamido-4-imidazolecarboxamide (R01127, EC 3.5.4.10). Catalysed by phosphoribosylaminoimidazolecarboxamide formyltransferase / IMP cyclohydrolase: purH.

## Reaction sequence 2
1) IMP => Xanthosine 5'-phosphate. IMP + NAD+ + H2O <=> Xanthosine 5'-phosphate + NADH + H+ (R01130, EC 1.1.1.205). Catalysed by IMP dehydrogenase: MFAL_20030, guaB (MFAL_20040).
2) Xanthosine 5'-phosphate => GMP. ATP + Xanthosine 5'-phosphate + Ammonia <=> AMP + Diphosphate + GMP (R01230, EC 6.3.5.2). Catalysed by GMP synthase (glutamine-hydrolysing): guaA (MFAL_20010). Alternatively: ATP + Xanthosine 5'-phosphate + L-Glutamine + H2O <=> AMP + Diphosphate + GMP + L-Glutamate (R01231, EC 6.3.5.2). Catalysed by GMP synthase (glutamine-hydrolysing): guaA.
3) GMP <=> GDP. ATP + GMP <=> ADP + GDP (R00332, EC 2.7.4.8). Catalysed by guanylate kinase: gmk (MFAL_05840).
4) GDP <=> GTP. ATP + GDP <=> ADP + GTP (R00330, EC 2.7.4.6). Catalysed by nucleoside-diphosphate kinase: ndk (MFAL_14900).

## Reaction sequence 3
1) IMP => N6-(1,2-Dicarboxyethyl)-AMP. GTP + IMP + L-Aspartate <=> GDP + Orthophosphate + N6-(1,2-Dicarboxyethyl)-AMP (R01135, EC 6.3.4.4). Catalysed by adenylosuccinate synthase: purA (MFAL_23350).
2) N6-(1,2-Dicarboxyethyl)-AMP => AMP. N6-(1,2-Dicarboxyethyl)-AMP <=> Fumarate + AMP (R01083, EC 4.3.2.2). Catalysed by adenylosuccinate lyase: purB.
3) AMP <=> ADP. ATP + AMP <=> 2 ADP (R00127, EC 2.7.4.3). Catalysed by adenylate kinase: adk (MFAL_20850).
4) ADP <=> ATP. ATP + NDP <=> ADP + Nucleoside triphosphate (R00331, EC 2.7.4.6). Catalysed by nucleoside-diphosphate kinase: ndk.

## Reaction sequence 4
1) ADP => dADP. dADP + Thioredoxin disulfide + H2O <=> Thioredoxin + ADP (R02017, EC 1.17.4.1). Catalysed by ribonucleoside-diphosphate reductase alpha chain: nrdE2 (MFAL_16260); ribonucleoside-diphosphate reductase beta chain: nrdF2 (MFAL_16060).
2) dADP <=> dATP. ATP + dADP <=> ADP + dATP (R01137, EC 2.7.4.6). Catalysed by nucleoside-diphosphate kinase: ndk.
3) New starting compound: GDP => dGDP. dGDP + Thioredoxin disulfide + H2O <=> GDP + Thioredoxin (R02019, EC 1.17.4.1). Catalysed by ribonucleoside-diphosphate reductase alpha chain: nrdE2; ribonucleoside-diphosphate reductase beta chain: nrdF2.
4) dGDP <=> dGTP. ATP + dGDP <=> ADP + dGTP (R01857, EC 2.7.4.6). Catalysed by nucleoside-diphosphate kinase: ndk.
5) New starting compound: CDP => dCDP. dCDP + Thioredoxin disulfide + H2O <=> Thioredoxin + CDP (R02024, EC 1.17.4.1). Catalysed by ribonucleoside-diphosphate reductase alpha chain: nrdE2; ribonucleoside-diphosphate reductase beta chain: nrdF2.
6) dCDP => dCTP. ATP + dCDP <=> ADP + dCTP (R02326, EC 2.7.4.6). Catalysed by nucleoside-diphosphate kinase: ndk.
7) New starting compound: UDP => dUDP. dUDP + Thioredoxin disulfide + H2O <=> Thioredoxin + UDP (R02018, EC 1.17.4.1). Catalysed by ribonucleoside-diphosphate reductase alpha chain: nrdE2; ribonucleoside-diphosphate reductase beta chain: nrdF2.
8) dUDP => dUTP. ATP + dUDP <=> ADP + dUTP (R02331, EC 2.7.4.6). Catalysed by nucleoside-diphosphate kinase: ndk.

## Further reactions
* Adenosine => Inosine. Adenosine + H2O <=> Inosine + Ammonia (R01560, EC 3.5.4.4). Catalysed by adenosine deaminase: add (MFAL_19610).
* Inosine <=> Hypoxanthine. Inosine + Orthophosphate <=> Hypoxanthine + alpha-D-Ribose 1-phosphate (R01863, EC 2.4.2.1). Catalysed by purine-nucleoside phosphorylase: punA (MFAL_19580).
* Guanosine <=> Guanine. Guanosine + Orthophosphate <=> Guanine + alpha-D-Ribose 1-phosphate (R02147, EC 2.4.2.1). Catalysed by purine-nucleoside phosphorylase: punA.
* D-Ribose 5-phosphate => 5-Phospho-alpha-D-ribose 1-diphosphate. ATP + D-Ribose 5-phosphate <=> AMP + 5-Phospho-alpha-D-ribose 1-diphosphate (R01049, EC 2.7.6.1). Catalysed by ribose-phosphate pyrophosphokinase: prs (MFAL_37250).
* 1-(5'-Phosphoribosyl)-5-amino-4-imidazolecarboxamide <=> 5-Amino-4-imidazolecarboxyamide. 1-(5'-Phosphoribosyl)-5-amino-4-imidazolecarboxamide + Diphosphate <=> 5-Amino-4-imidazolecarboxyamide + 5-Phospho-alpha-D-ribose 1-diphosphate (R04378, EC 2.4.2.7). Catalysed by adenine phosphoribosyltransferase: apt (MFAL_05350).
* Hypoxanthine => IMP. IMP + Diphosphate <=> Hypoxanthine + 5-Phospho-alpha-D-ribose 1-diphosphate (R01132, EC 2.4.2.8). Catalysed by hypoxanthine phosphoribosyltransferase: hpt (MFAL_32120).
* Adenine <=> Deoxyadenosine. Deoxyadenosine + Orthophosphate <=> Adenine + 2-Deoxy-D-ribose 1-phosphate (R02557, EC 2.4.2.1). Catalysed by purine-nucleoside phosphorylase: punA.
* dAMP <=> dADP. ATP + dAMP <=> ADP + dADP (R01547, EC 2.7.4.3). Catalysed by adenylate kinase: adk.
* Deoxyadenosine => Deoxyinosine. Deoxyadenosine + H2O <=> Deoxyinosine + Ammonia (R02556, EC 3.5.4.4). Catalysed by adenosine deaminase: add.
* Deoxyinosine <=> Hypoxanthine. Deoxyinosine + Orthophosphate <=> Hypoxanthine + 2-Deoxy-D-ribose 1-phosphate (R02748, EC 2.4.2.1). Catalysed by purine-nucleoside phosphorylase: punA.
* AMP <=> Adenine. AMP + Diphosphate <=> Adenine + 5-Phospho-alpha-D-ribose 1-diphosphate (R00190, EC 2.4.2.7). Catalysed by adenine phosphoribosyltransferase: apt.
* Inosine => Hypoxanthine. Inosine + H2O <=> Hypoxanthine + D-Ribose (R01770, EC 3.2.2.1). Catalysed by purine nucleosidase: MFAL_19940.
* Adenosine <=> AMP. ATP + Adenosine <=> ADP + AMP (R00185, EC 2.7.1.20). Catalysed by adenosine kinase: adoK (MFAL_12780).
* Adenosine => Adenine. Adenosine + H2O <=> Adenine + D-Ribose (R01245, EC 3.2.2.1). Catalysed by purine nucleosidase: MFAL_19940.
* Adenosine <=> Adenine. Adenosine + Orthophosphate <=> Adenine + alpha-D-Ribose 1-phosphate (R01561, EC 2.4.2.1). Catalysed by purine-nucleoside phosphorylase: punA.
* Xanthine => Xanthosine 5'-phosphate. Xanthosine 5'-phosphate + Diphosphate <=> Xanthine + 5-Phospho-alpha-D-ribose 1-diphosphate (R02142, EC 2.4.2.8). Catalysed by hypoxanthine phosphoribosyltransferase: hpt.
* Xanthosine => Xanthine. Xanthosine + H2O <=> Xanthine + D-Ribose (R02143, EC 3.2.2.1). Catalysed by purine nucleosidase: MFAL_19940.
* Xanthosine <=> Xanthine. Xanthosine + Orthophosphate <=> Xanthine + alpha-D-Ribose 1-phosphate (R02297, EC 2.4.2.1). Catalysed by purine-nucleoside phosphorylase: punA.
* Carbamoyl phosphate => HCO3- + Ammonia. ATP + Ammonia + HCO3- <=> ADP + Carbamoyl phosphate + H2O (R00150, EC 2.7.2.2). Catalysed by carbamate kinase: arcC (MFAL_13950).
* ADP => P1,P4-Bis(5'-adenosyl)tetraphosphate. ADP + ATP <=> Orthophosphate + P1,P4-Bis(5'-adenosyl)tetraphosphate (R00126, EC 2.7.7.53). Catalysed by ATP adenylyltransferase: MFAL_05070.
* ATP => AMP. ATP + H2O <=> AMP + Diphosphate (R00087, EC 3.6.1.9). Catalysed by nucleoside triphosphate diphosphatase: mazG (MFAL_37300).
* ATP => 3',5'-Cyclic AMP. ATP <=> 3',5'-Cyclic AMP + Diphosphate (R00089, EC 4.6.1.1). Catalysed by adenylate cyclase: MFAL_20920, MFAL_22840, MFAL_31590, MFAL_39360.
* GMP => IMP. IMP + Ammonia + NADP+ <=> GMP + NADPH + H+ (R01134, EC 1.7.1.7). Catalysed by GMP reductase: MFAL_08350.
* Guanosine => Guanine. Guanosine + H2O <=> Guanine + D-Ribose (R01677, EC 3.2.2.1). Catalysed by purine nucleosidase: MFAL_19940.
* Guanine => GMP. GMP + Diphosphate <=> Guanine + 5-Phospho-alpha-D-ribose 1-diphosphate (R01229, EC 2.4.2.8). Catalysed by hypoxanthine phosphoribosyltransferase: hpt.
* dGTP => dGMP. dGTP + H2O <=> dGMP + Diphosphate (R01855, EC 3.6.1.-). Catalysed by XTP/dITP diphosphohydrolase: mazG.
* dGMP <=> dGDP. ATP + dGMP <=> ADP + dGDP (R02090, EC 2.7.4.8). Catalysed by guanylate kinase: gmk.
* N6-Succino-2-amino-2'-deoxyadenylate => dZMP. N6-Succino-2-amino-2'-deoxyadenylate <=> dZMP + Fumarate (R12851, EC 4.3.2.2). Catalysed by adenylosuccinate lyase: purB.
* dZMP => dZDP. dZMP + ATP <=> dZDP + ADP (R12852, EC 2.7.4.8). Catalysed by guanylate kinase: gmk.
* dZDP => dZTP. dZDP + ATP <=> dZTP + ADP (R12853, EC 2.7.4.6). Catalysed by nucleoside-diphosphate kinase: ndk.
* Deoxyguanosine <=> Guanine. Deoxyguanosine + Orthophosphate <=> Guanine + 2-Deoxy-D-ribose 1-phosphate (R01969, EC 2.4.2.1). Catalysed by purine-nucleoside phosphorylase: punA.
* dGTP => Deoxyguanosine. dGTP + H2O <=> Deoxyguanosine + Triphosphate (R01856, EC 3.1.5.1). Catalysed by dGTPase: dgt (MFAL_14260).
* GTP => GMP. GTP + H2O <=> GMP + Diphosphate (R00426, EC 3.6.1.9). Catalysed by nucleoside triphosphate diphosphatase: mazG.
* GTP => Guanosine 3'-diphosphate 5'-triphosphate. ATP + GTP <=> AMP + Guanosine 3'-diphosphate 5'-triphosphate (R00429, EC 2.7.6.5). Catalysed by GTP diphosphokinase / guanosine-3',5'-bis(diphosphate) 3'-diphosphatase: relA (MFAL_05360).
* Guanosine 3'-diphosphate 5'-triphosphate <=> Guanosine 3',5'-bis(diphosphate). Guanosine 3'-diphosphate 5'-triphosphate + H2O <=> Guanosine 3',5'-bis(diphosphate) + Orthophosphate (R03409, EC 3.6.1.11, 3.6.1.40). Catalysed by exopolyphosphatase / guanosine-5'-triphosphate,3'-diphosphate pyrophosphatase: MFAL_22410, MFAL_37380.
* Guanosine 3',5'-bis(diphosphate) <=> GDP. Guanosine 3',5'-bis(diphosphate) + H2O <=> GDP + Diphosphate (R00336, EC 3.1.7.2). Catalysed by GTP diphosphokinase / guanosine-3',5'-bis(diphosphate) 3'-diphosphatase: relA.
* GTP => 3',5'-Cyclic GMP. GTP <=> 3',5'-Cyclic GMP + Diphosphate (R00434, EC 4.6.1.1). Catalysed by adenylate cyclase: MFAL_20920, MFAL_22840, MFAL_31590, MFAL_39360.
* IDP <=> ITP. ATP + IDP <=> ADP + ITP (R00722, EC 2.7.4.6). Catalysed by nucleoside-diphosphate kinase: ndk.
* ITP => IMP. ITP + H2O <=> IMP + Diphosphate (R00720, EC 3.6.1.66). Catalysed by XTP/dITP diphosphohydrolase: mazG.
* alpha-D-Ribose 1-phosphate <=> D-Ribose 5-phosphate (R01057, EC 5.4.2.2). Catalysed by phosphoglucomutase: pgm (MFAL_16540).
* dIDP <=> dITP. ATP + dIDP <=> ADP + dITP (R03530, EC 2.7.4.6). Catalysed by nucleoside-diphosphate kinase: ndk.
* Sulfate => Adenylyl sulfate. ATP + Sulfate <=> Diphosphate + Adenylyl sulfate (R00529, EC 2.7.7.4). Catalysed by bifunctional enzyme CysN/CysC: cysNC (MFAL_39530); sulfate adenylyltransferase subunit 2: cysD (MFAL_39520).
* Adenylyl sulfate => 3'-Phosphoadenylyl sulfate. ATP + Adenylyl sulfate <=> ADP + 3'-Phosphoadenylyl sulfate (R00509, EC 2.7.1.25). Catalysed by bifunctional enzyme CysN/CysC: cysNC.
* Adenylyl sulfate => P1,P4-Bis(5'-adenosyl)tetraphosphate. Adenylyl sulfate + ATP <=> Sulfate + P1,P4-Bis(5'-adenosyl)tetraphosphate (R01618, EC 2.7.7.53). Catalysed by ATP adenylyltransferase: MFAL_05070.

The pathway described above: Purine metabolism - Mycolicibacterium fallax
KEGG pathway mfx00230
Class: Metabolism > Nucleotide metabolism

## Modules complete in this genome
* De novo purine biosynthesis, PRPP + glutamine => IMP (M00048)
* Adenine ribonucleotide biosynthesis, IMP => ADP,ATP (M00049)
* Guanine ribonucleotide biosynthesis, IMP => GDP,GTP (M00050)
* Deoxyribonucleotide biosynthesis, ADP/GDP/CDP/UDP => dATP/dGTP/dCTP/dUTP (M00053)
* PRPP biosynthesis, ribose-5P => PRPP (M00005)
